RNA biosynthesis > organelle machinery > RNA polymerase activities > plastid-encoded RNA polymerase (PEP) complex
Phyllostachys edulis, MapMan bin assignment (PLAZA 5.0)

Identifier: 15.6.1.2
Parent bin: RNA biosynthesis > organelle machinery > RNA polymerase activities
Child terms with annotated genes: RNA biosynthesis > organelle machinery > RNA polymerase activities > plastid-encoded RNA polymerase (PEP) complex > essential co-factor components (14); RNA biosynthesis > organelle machinery > RNA polymerase activities > plastid-encoded RNA polymerase (PEP) complex > regulatory co-factor components (14)

RNA biosynthesis > organelle machinery > RNA polymerase activities > plastid-encoded RNA polymerase (PEP) complex > essential co-factor components (14):
- PH02Gene01620
- PH02Gene09459
- PH02Gene09812
- PH02Gene12845
- PH02Gene19364
- PH02Gene27784
- PH02Gene29283
- PH02Gene30368
- PH02Gene33806
- PH02Gene38261
- PH02Gene41128
- PH02Gene41478
- PH02Gene46810
- PH02Gene46830

RNA biosynthesis > organelle machinery > RNA polymerase activities > plastid-encoded RNA polymerase (PEP) complex > regulatory co-factor components (14):
- PH02Gene36479
- PH02Gene41318
- PH02Gene39744
- PH02Gene06522
- PH02Gene41805
- PH02Gene22982
- PH02Gene06041
- PH02Gene15888
- PH02Gene41122
- PH02Gene11240
- PH02Gene33631
- PH02Gene10202
- PH02Gene19956
- PH02Gene47572
